A KEGG organism pathway
Organism: Polistes canadensis (Eukaryotes > Animals > Insects > Hymenoptera)
The steps and any description are KEGG's general ones. This genome's genes are matched to them by orthology.

## Reactions
Succinate + Quinone => Fumarate + Hydroquinone. Quinone + Succinate <=> Hydroquinone + Fumarate (R02164, EC 1.3.5.1). Catalysed by succinate dehydrogenase (ubiquinone) flavoprotein subunit: 106791181, SdhA (106791198); succinate dehydrogenase (ubiquinone) iron-sulfur subunit: SdhB (106793088), 106793398; succinate dehydrogenase (ubiquinone) cytochrome b560 subunit: 106784771; succinate dehydrogenase (ubiquinone) membrane anchor subunit: SdhD (106786811).
Ubiquinone + NADH + H+ => Ubiquinol + NAD+. Ubiquinone + NADH + H+ + 4 H+ <=> Ubiquinol + NAD+ + 4 H+ (R11945, EC 7.1.1.2). Catalysed by NADH dehydrogenase (ubiquinone) Fe-S protein 1: ND-75 (106793084); NADH dehydrogenase (ubiquinone) Fe-S protein 3: ND-30 (106783924); NADH dehydrogenase (ubiquinone) Fe-S protein 7: 106786564; NADH dehydrogenase (ubiquinone) Fe-S protein 8: ND-23 (106788365); NADH dehydrogenase (ubiquinone) flavoprotein 1: ND-51 (106786179); NADH dehydrogenase (ubiquinone) flavoprotein 2: ND-24 (106783963).
Ubiquinone + Succinate <=> Ubiquinol + Fumarate (R13223, EC 1.3.5.1). Catalysed by succinate dehydrogenase (ubiquinone) flavoprotein subunit: 106791181, SdhA; succinate dehydrogenase (ubiquinone) iron-sulfur subunit: SdhB, 106793398.

## Other genes on the map
Cyt-c1 (106785188): cytochrome c1, heme protein, mitochondrial [K00413]
UQCR-C2 (106783901): cytochrome b-c1 complex subunit 2, mitochondrial [K00415]
UQCR-11 (106792320): ubiquinol-cytochrome c reductase subunit 6 [K00416]
UQCR-14L (106793440): ubiquinol-cytochrome c reductase subunit 7 [K00417]
UQCR-Q (106787053): ubiquinol-cytochrome c reductase subunit 8 [K00418]
ox (106786418): ubiquinol-cytochrome c reductase subunit 9 [K00419]
ATPsynB (106793205): F-type H+-transporting ATPase subunit b [K02127]
ATPsynC (106788890): F-type H+-transporting ATPase subunit c [K02128]
ATPsynE (106790033): ATP synthase subunit e, mitochondrial-like [K02129]
ATPsynF (106787063): F-type H+-transporting ATPase subunit f [K02130]
ATPsynCF6 (106789593): F-type H+-transporting ATPase subunit 6 [K02131]
blw (106790468): F-type H+-transporting ATPase subunit alpha [K02132]
ATPsynbeta (106784306): F-type H+-transporting ATPase subunit beta [K02133; EC 7.1.2.2]
ATPsyndelta (106792075): F-type H+-transporting ATPase subunit delta [K02134]
106784404: F-type H+-transporting ATPase subunit epsilon [K02135]
ATPsyngamma (106790011): F-type H+-transporting ATPase subunit gamma [K02136]
ATPsynO (106792838): F-type H+-transporting ATPase subunit O [K02137]
106783888: F-type H+-transporting ATPase subunit d [K02138]
ATPsynG (106790623): F-type H+-transporting ATPase subunit g [K02140]
VhaSFD (106785519): V-type proton ATPase subunit H isoform X1 [K02144]
Vha68-2 (106784270): V-type proton ATPase catalytic subunit A [K02145; EC 7.1.2.2]
VhaAC39-1 (106790611): V-type H+-transporting ATPase subunit d [K02146]
Vha55 (106786999): V-type proton ATPase subunit B [K02147]
Vha44 (106789057): V-type proton ATPase subunit C isoform X1 [K02148]
106785500: V-type proton ATPase subunit D-like [K02149]
Vha36-1 (106787260): V-type proton ATPase subunit D [K02149]
Vha26 (106785558): V-type proton ATPase subunit E [K02150]
Vha14-1 (106791579): V-type proton ATPase subunit F [K02151]
Vha13 (106791715): V-type proton ATPase subunit G [K02152]
106786145: V-type H+-transporting ATPase subunit e [K02153]
Vha100-2 (106790765): V-type proton ATPase 116 kDa subunit a isoform 1 isoform X1 [K02154]
Vha100-1 (106791898): V-type proton ATPase 116 kDa subunit a isoform 1-like [K02154]
Vha16 (106784454): V-type H+-transporting ATPase 16kDa proteolipid subunit [K02155]
Cox10 (106785118): protoheme IX farnesyltransferase, mitochondrial [K02257; EC 2.5.1.141]
Cox11 (106792263): cytochrome c oxidase assembly protein COX11, mitochondrial [K02258]
106788928: cytochrome c oxidase assembly protein COX15 homolog [K02259; EC 1.17.99.9]
106784431: cytochrome c oxidase subunit 4 [K02263]
COX5A (106793330): cytochrome c oxidase subunit 5a [K02264]
106792444: cytochrome c oxidase subunit 5b [K02265]
106789161: cytochrome c oxidase subunit 6a [K02266]
106788946: cytochrome c oxidase subunit 7a [K02270]
VhaPPA1-1 (106784519): V-type H+-transporting ATPase 21kDa proteolipid subunit [K03661]
VhaAC45 (106786989): V-type H+-transporting ATPase S1 subunit [K03662]
ND-18 (106788479): NADH dehydrogenase (ubiquinone) Fe-S protein 4 [K03937]
ND-15 (106790796): NADH dehydrogenase (ubiquinone) Fe-S protein 5 [K03938]
ND-13A (106788662): NADH dehydrogenase (ubiquinone) Fe-S protein 6 [K03939]
ND-B8 (106788598): NADH dehydrogenase (ubiquinone) 1 alpha subcomplex subunit 2 [K03946]
ND-MLRQ (106786173): NADH dehydrogenase (ubiquinone) 1 alpha subcomplex subunit 4 [K03948]
ND-13B (106784374): NADH dehydrogenase (ubiquinone) 1 alpha subcomplex subunit 5 [K03949]
ND-B14 (106784215): NADH dehydrogenase (ubiquinone) 1 alpha subcomplex subunit 6 [K03950]
106788218: NADH dehydrogenase (ubiquinone) 1 alpha subcomplex subunit 7 [K03951]
ND-19 (106792243): NADH dehydrogenase (ubiquinone) 1 alpha subcomplex subunit 8 [K03952]
ND-39 (106789825): NADH dehydrogenase (ubiquinone) 1 alpha subcomplex subunit 9 [K03953]
ND-42 (106788442): NADH dehydrogenase (ubiquinone) 1 alpha subcomplex subunit 10 [K03954]
ND-ACP (106792355): NADH dehydrogenase (ubiquinone) 1 alpha/beta subcomplex 1, acyl-carrier protein [K03955]
ND-B14.7 (106788044): NADH dehydrogenase (ubiquinone) 1 alpha subcomplex subunit 11 [K03956]
Ndufb2 (106786886): NADH dehydrogenase (ubiquinone) 1 beta subcomplex subunit 2 [K03958]
ND-B12 (106783812): NADH dehydrogenase (ubiquinone) 1 beta subcomplex subunit 3 [K03959]
ND-B15 (106792248): NADH dehydrogenase (ubiquinone) 1 beta subcomplex subunit 4 [K03960]
ND-SGDH (106784127): NADH dehydrogenase (ubiquinone) 1 beta subcomplex subunit 5 [K03961]
ND-B17 (106786934): NADH dehydrogenase (ubiquinone) 1 beta subcomplex subunit 6 [K03962]
ND-B18 (106792386): NADH dehydrogenase (ubiquinone) 1 beta subcomplex subunit 7 [K03963]
ND-ASHI (106793051): NADH dehydrogenase (ubiquinone) 1 beta subcomplex subunit 8 [K03964]
ND-B22 (106787072): NADH dehydrogenase (ubiquinone) 1 beta subcomplex subunit 9 [K03965]
ND-PDSW (106793687): NADH dehydrogenase (ubiquinone) 1 beta subcomplex subunit 10 [K03966]
ND-B14.5B (106784451): NADH dehydrogenase (ubiquinone) 1 subunit C2 [K03968]
CytC (106789522): cytochrome c-2 [K08738]
NP15.6 (106791750): NADH dehydrogenase (ubiquinone) 1 beta subcomplex subunit 11 [K11351]
ND-B17.2 (106789992): NADH dehydrogenase (ubiquinone) 1 alpha subcomplex subunit 12 [K11352]
ND-B16.6 (106785635): NADH dehydrogenase (ubiquinone) 1 alpha subcomplex subunit 13 [K11353]
Nurf-38 (106787571): nucleosome-remodeling factor 38 kDa subunit [K11726; EC 3.6.1.1]

The pathway described above: Oxidative phosphorylation - Polistes canadensis
KEGG pathway pcf00190
Class: Metabolism > Energy metabolism

## Modules complete in this genome
NADH dehydrogenase (ubiquinone) Fe-S protein/flavoprotein complex, mitochondria (M00143)
Succinate dehydrogenase (ubiquinone) (M00148)
V-type ATPase, eukaryotes (M00160)
